(R)-pantothenate biosynthesis in Novacetimonas cocois

Class: Cofactor biosynthesis. Proteins placed by automatic annotation (unreviewed entries).

Sub-pathway: (R)-pantoate from 3-methyl-2-oxobutanoate
Step 1 of 2: 3-methyl-2-oxobutanoate hydroxymethyltransferase (EC 2.1.2.11). Genes: panB (NJLHNGOC_08500, A0A365YUL4)
  (6R)-5,10-methylene-5,6,7,8-tetrahydrofolate + 3-methyl-2-oxobutanoate + H2O = 2-dehydropantoate + (6S)-5,6,7,8-tetrahydrofolate [RHEA:11824]
Step 2 of 2: 2-dehydropantoate 2-reductase (EC 1.1.1.169). Genes: NJLHNGOC_15415 (A0A365YP04), NJLHNGOC_03475 (A0A365YZC0)
  (R)-pantoate + NADP(+) = 2-dehydropantoate + NADPH + H(+) [RHEA:16233]

Sub-pathway: (R)-pantothenate from (R)-pantoate and beta-alanine
Step 1 of 1: pantoate--beta-alanine ligase (AMP-forming) (EC 6.3.2.1). Genes: panC (NJLHNGOC_06740, A0A365YXZ3)
  (R)-pantoate + beta-alanine + ATP = (R)-pantothenate + AMP + diphosphate + H(+) [RHEA:10912]
